Target: Usp38
Organism: Mus musculus (translated from human by orthology)
Evidence: text mining, prediction, high-throughput screens or automatic expansion of pathway diagrams; not curated as such by hand
Identifier: Q8BW70
Protein name: Ubiquitin carboxyl-terminal hydrolase 38

Text-mined or predicted regulation:
- Transcription factors without a cited paper, each regulates transcription of Usp38: Cebpa, Ctcf, Egr1, Esr1, Ets1, Foxa1, Gata3, Hnf4a, Mitf, Stat1, Tfap2c [PAZAR, DoRothEA confidence D]; E2f1 [HOCOMOCO, PAZAR, DoRothEA confidence C]